Ghrl
Organism: Rattus norvegicus (translated from human by orthology)
Evidence: text mining, prediction, high-throughput screens or automatic expansion of pathway diagrams; not curated as such by hand
Identifier: Q9QYH7
Protein name: Appetite-regulating hormone

Text-mined or predicted regulation:
1. Nkx2-2 induces transcription of Ghrl [ExTRI; PMID 17355210, 19965928, 21856296]
2. Arx (Homeobox protein ARX) induces transcription of Ghrl [ExTRI; PMID 21856296]
3. Isl1 (Insulin gene enhancer protein ISL-1) induces transcription of Ghrl [ExTRI; PMID 17355210]
4. Neurod1 (Neurogenic differentiation factor 1) induces transcription of Ghrl [ExTRI; PMID 17355210]
5. Pou1f1 (Pituitary-specific positive transcription factor 1) induces transcription of Ghrl [ExTRI; PMID 18602461]
6. Transcription factors without a cited paper, each regulates transcription of Ghrl: Ebf1, Nfkb1 [ENCODE-proximal]; Usf2 [RegNetwork, TRED, DoRothEA confidence D]